A KEGG organism pathway
Organism: Phycodurus eques (leafy seadragon) (Eukaryotes > Animals > Fishes > other Teleostei)
Derived from the reference map by orthology, which does not show that the pathway is active here.

[Reactions]
  cis-4-Hydroxy-D-proline => 1-Pyrroline-4-hydroxy-2-carboxylate. cis-4-Hydroxy-D-proline + Oxygen <=> 1-Pyrroline-4-hydroxy-2-carboxylate + Hydrogen peroxide (R04221, EC 1.4.3.3). Catalysed by D-amino-acid oxidase: 133399779.
  D-Ornithine => 5-Amino-2-oxopentanoic acid. D-Ornithine + H2O + Oxygen <=> 5-Amino-2-oxopentanoic acid + Ammonia + Hydrogen peroxide (R02457, EC 1.4.3.3). Catalysed by D-amino-acid oxidase: 133399779.
  D-Arginine => 5-Guanidino-2-oxopentanoate. D-Arginine + H2O + Oxygen <=> 5-Guanidino-2-oxopentanoate + Ammonia + Hydrogen peroxide (R02923, EC 1.4.3.3). Catalysed by D-amino-acid oxidase: 133399779.
  D-Aspartate => Oxaloacetate. D-Aspartate + H2O + Oxygen <=> Oxaloacetate + Ammonia + Hydrogen peroxide (R00359, EC 1.4.3.1). Catalysed by D-aspartate oxidase: ddo (133412511).
  D-Glutamine => D-Glutamate. D-Glutamine + H2O <=> D-Glutamate + Ammonia (R01579, EC 3.5.1.2). Catalysed by glutaminase: glsa (133402587), glsb (133411055), gls2a (133416915).
  D-Glutamate => 5-Oxo-D-proline. D-Glutamate <=> 5-Oxo-D-proline + H2O (R01583, EC 4.2.1.48). Catalysed by D-glutamate cyclase: dglucy (133412837).
  D-Serine <=> Pyruvate. D-Serine <=> Pyruvate + Ammonia (R00221, EC 4.3.1.18). Catalysed by D-serine ammonia-lyase: zgc:162816 (133411506).
  D-Proline => 1-Pyrroline-2-carboxylate. D-Proline + Oxygen <=> 1-Pyrroline-2-carboxylate + Hydrogen peroxide (R02894, EC 1.4.3.3). Catalysed by D-amino-acid oxidase: 133399779.

This pathway is D-Amino acid metabolism - Phycodurus eques (leafy seadragon).
KEGG pathway pee00470
Class: Metabolism > Metabolism of other amino acids
